MapMan bin: Redox homeostasis > thiol-based redox regulation > thioredoxin activities > O-type thioredoxin
Species: Petunia axillaris
Database: MapMan bin assignment (PLAZA 5.0)
Identifier: 10.4.3.3
Parent bin: Redox homeostasis > thiol-based redox regulation > thioredoxin activities

Genes assigned to this bin (1):
- Peaxi162Scf00199g00089
